Organism: Methanomethylovorans hollandica DSM 15978, genome GCF_000328665.1 (Euryarchaeota); 17 of 23 orthologous groups of one pathway present.

- AroD, 3-dehydroquinate dehydratase (COG0710; EC 4.2.1.10): METHO_RS01315 (WP_245546313.1, 239 aa)
  3-dehydroquinate = 3-dehydroshikimate + H2O
- AroE, Shikimate 5-dehydrogenase (COG0169; EC 1.1.1.25): METHO_RS01310 (WP_015323711.1, 273 aa)
  shikimate + NADP(+) = 3-dehydroshikimate + NADPH + H(+)
- AroK, Shikimate kinase (COG0703; EC 2.7.1.71): METHO_RS02470 (WP_015323942.1, 170 aa)
  shikimate + ATP = 3-phosphoshikimate + ADP + H(+)
- AroK2, Archaeal shikimate kinase (COG1685; EC 2.7.1.71): METHO_RS03520 (WP_015324145.1, 292 aa)
  shikimate + ATP = 3-phosphoshikimate + ADP + H(+)
- AroA, 5-enolpyruvylshikimate-3-phosphate synthase (COG0128; EC 2.5.1.19): METHO_RS07985 (WP_015325030.1, 427 aa)
  3-phosphoshikimate + phosphoenolpyruvate = 5-O-(1-carboxyvinyl)-3-phosphoshikimate + phosphate
- AroC, Chorismate synthase (COG0082; EC 4.2.3.5): METHO_RS04830 (WP_015324410.1, 363 aa)
  5-O-(1-carboxyvinyl)-3-phosphoshikimate = chorismate + phosphate
- PheA, Chorismate mutase (COG1605; EC 5.4.99.5): METHO_RS03515 (WP_015324144.1, 95 aa)
  chorismate = prephenate
- PheA2, Prephenate dehydratase (COG0077; EC 4.2.1.51): METHO_RS05435 (WP_048831064.1, 296 aa)
  prephenate + H(+) = 3-phenylpyruvate + CO2 + H2O
- TyrA, Prephenate dehydrogenase (COG0287; EC 1.3.1.12): METHO_RS01305 (WP_015323710.1, 433 aa)
  prephenate + NAD(+) = 3-(4-hydroxyphenyl)pyruvate + CO2 + NADH
- TrpE, Anthranilate/para-aminobenzoate synthases component I (COG0147): METHO_RS10455 (WP_015325511.1, 523 aa)
- PabA, Anthranilate/para-aminobenzoate synthase component II (glutamine amidotransferase) (COG0512): METHO_RS10450 (WP_015325510.1, 195 aa)
- TrpD, Anthranilate phosphoribosyltransferase glycosyltransferase domain (COG0547; EC 2.4.2.18): METHO_RS10465 (WP_015325513.1, 352 aa)
  N-(5-phospho-beta-D-ribosyl)anthranilate + diphosphate = 5-phospho-alpha-D-ribose 1-diphosphate + anthranilate
- TrpF, Phosphoribosylanthranilate isomerase (COG0135; EC 5.3.1.24): METHO_RS10460 (WP_015325512.1, 228 aa)
  N-(5-phospho-beta-D-ribosyl)anthranilate = 1-(2-carboxyphenylamino)-1-deoxy-D-ribulose 5-phosphate
- TrpC, Indole-3-glycerol phosphate synthase (COG0134; EC 4.1.1.48): METHO_RS04180 (WP_015324275.1, 274 aa)
  1-(2-carboxyphenylamino)-1-deoxy-D-ribulose 5-phosphate + H(+) = (1S,2R)-1-C-(indol-3-yl)glycerol 3-phosphate + CO2 + H2O
- TrpA, Tryptophan synthase alpha chain (COG0159; EC 4.2.1.20): METHO_RS04165 (WP_015324272.1, 259 aa)
  (1S,2R)-1-C-(indol-3-yl)glycerol 3-phosphate + L-serine = D-glyceraldehyde 3-phosphate + L-tryptophan + H2O
- TrpB, Tryptophan synthase beta chain (COG0133; EC 4.2.1.20): METHO_RS04170 (WP_015324273.1, 399 aa)
  (1S,2R)-1-C-(indol-3-yl)glycerol 3-phosphate + L-serine = D-glyceraldehyde 3-phosphate + L-tryptophan + H2O
- TrpB2, Predicted alternative tryptophan synthase beta-subunit (paralog of TrpB) (COG1350; EC 4.2.1.20): METHO_RS08905 (WP_015325202.1, 434 aa)
  (1S,2R)-1-C-(indol-3-yl)glycerol 3-phosphate + L-serine = D-glyceraldehyde 3-phosphate + L-tryptophan + H2O
Not found in this genome: AroGA (COG2876), AroG1 (COG0722), AroG2 (COG3200), AroB (COG0337), AroQ (COG0757), AroH (COG4401)

Pathway or system: Aromatic amino acid biosynthesis.
